# Intestinal immune network for IgA production - Ornithorhynchus anatinus (platypus)
KEGG pathway oaa04672
Organism: Ornithorhynchus anatinus (platypus) (Eukaryotes > Animals > Mammals > Monotremata)
Genes are placed on KEGG's reference pathway by orthology. The organism may not use every step.
Class: Organismal Systems > Immune system

Interactions and regulation (reference wiring, genes placed by orthology):
  CD86 activates CD28 by binding.
  ORAN-DRA/100088072 [MHC2] activates 100078139 [TRBV]/100681399 [TRBV] by binding.
  TNFSF13B activates TNFRSF13B and TNFRSF17 by binding.
  CXCL12 binds CXCR4.
  100091720 [IGH]/100078549 [IGH] binds PIGR.
  ICOSLG activates 100092162 [ICOS] by binding.
  IL15 binds IL15RA.

Genes:
  CD86 (100086970): T-lymphocyte activation antigen CD86-like [K05413]
  ORAN-DRA (100079322): MHC class II DR alpha [K06752]
  100088072: h-2 class II histocompatibility antigen [K06752]
  CD28 (100082570): T-cell-specific surface glycoprotein CD28-like [K06470]
  100078139: T-cell receptor beta chain T17T-22-like [K10785]
  100681399: T-cell receptor beta chain T17T-22-like [K10785]
  IL6 (100083298): interleukin-6-like [K05405]
  IL10 (100077352): uncharacterized LOC100077352 [K05443]
  TNFSF13B (100084246): tumor necrosis factor ligand superfamily member 13B-like [K05476]
  TNFRSF13B (100080237): tumor necrosis factor receptor superfamily member 13B-like [K05150]
  TNFRSF17 (100087023): tumor necrosis factor receptor superfamily member 17-like [K05153]
  100091720: ig heavy chain V-III region VH26-like [K06856]
  100078549: uncharacterized LOC100078549 [K06856]
  AICDA (100085951): activation-induced cytidine deaminase-like [K10989; EC 3.5.4.38]
  CD40LG (100083615): CD40 ligand-like [K03161]
  100092162: uncharacterized LOC100092162 [K06713]
  ICOSLG (100081593): ICOS ligand-like [K06710]
  CCR9 (100083042): c-C chemokine receptor type 9-like [K04184]
  ITGA4 (100085588): integrin, alpha 4 (antigen CD49D, alpha 4 subunit of VLA-4 receptor) [K06483]
  CXCL12 (100082099): stromal cell-derived factor 1-like [K10031]
  CXCR4 (100079713): uncharacterized LOC100079713 [K04189]
  MAP3K14 (100085554): mitogen-activated protein kinase kinase kinase 14-like [K04466; EC 2.7.11.25]
  IL15 (100082206): interleukin-15-like [K05433]
  IL15RA (100085842): uncharacterized LOC100085842 [K05074]
  PIGR (100077431): polymeric immunoglobulin receptor [K13073]
